Iron-sulfur cluster biosynthesis in Rouxiella aceris

Class: Cofactor biosynthesis. Proteins placed by automatic annotation (unreviewed entries).

Member: cysteine desulfurase (EC 2.8.1.7). Genes: iscS (GW590_21920, A0A848MR25)
  (sulfur carrier)-H + L-cysteine = (sulfur carrier)-SH + L-alanine [RHEA:43892]
Other members. Genes: sufE (GW590_18285, A0A848MP75)
